11 > 3 > 1 > 1 > 6
Solanum tuberosum, MapMan bin assignment (Mercator4 v7, UniTato)

Identifier: 11.3.1.1.6
Parent bin: Chromatin organisation > post-translational histone modification > histone methylation > lysine methylation
Child terms with annotated genes: 11 > 3 > 1 > 1 > 6 > 1 (3); 11 > 3 > 1 > 1 > 6 > 2 (1); 11 > 3 > 1 > 1 > 6 > 3 (1)

11 > 3 > 1 > 1 > 6 > 1 (3):
- Soltu.DM.09G027310
- Soltu.DM.09G022190
- Soltu.DM.06G034150

11 > 3 > 1 > 1 > 6 > 2 (1):
Soltu.DM.01G026020

11 > 3 > 1 > 1 > 6 > 3 (1):
- Soltu.DM.02G029850
